Pathway: Terpenoid backbone biosynthesis - Polymorphospora rubra
KEGG pathway pry00900
Organism: Polymorphospora rubra (Prokaryotes > Bacteria > Actinomycetota > Polymorphospora)
Derived from the reference map by orthology, which does not show that the pathway is active here.
Class: Metabolism > Metabolism of terpenoids and polyketides

Terpenoids, also known as isoprenoids, are a large class of natural products consisting of isoprene (C5) units. There are two biosynthetic pathways, the mevalonate pathway and the non-mevalonate pathway or the MEP/DOXP pathway, for the terpenoid building blocks: isopentenyl diphosphate (IPP) and dimethylallyl diphosphate (DMAPP). The action of prenyltransferases then generates higher-order building blocks: geranyl diphosphate (GPP), farsenyl diphosphate (FPP), and geranylgeranyl diphosphate (GGPP), which are the precursors of monoterpenoids (C10), sesquiterpenoids (C15), and diterpenoids (C20), respectively. Condensation of these building blocks gives rise to the precursors of sterols (C30) and carotenoids (C40). The MEP/DOXP pathway is absent in higher animals and fungi, but in green plants the MEP/DOXP and mevalonate pathways co-exist in separate cellular compartments. The MEP/DOXP pathway, operating in the plastids, is responsible for the formation of essential oil monoterpenes and linalyl acetate, some sesquiterpenes, diterpenes, and carotenoids and phytol. The mevalonate pathway, operating in the cytosol, gives rise to triterpenes, sterols, and most sesquiterpenes.

## C5 isoprenoid biosynthesis, non-mevalonate pathway (module M00096, complete in this genome)
1) D-Glyceraldehyde 3-phosphate + Pyruvate <=> 1-Deoxy-D-xylulose 5-phosphate. Pyruvate + D-Glyceraldehyde 3-phosphate <=> 1-Deoxy-D-xylulose 5-phosphate + CO2 (R05636, EC 2.2.1.7). Catalysed by 1-deoxy-D-xylulose-5-phosphate synthase: dxs (Prubr_42110).
2) 1-Deoxy-D-xylulose 5-phosphate => 2-C-Methyl-D-erythritol 4-phosphate. 2-C-Methyl-D-erythritol 4-phosphate + NADP+ <=> 1-Deoxy-D-xylulose 5-phosphate + NADPH + H+ (R05688, EC 1.1.1.267). Catalysed by 1-deoxy-D-xylulose-5-phosphate reductoisomerase: dxr (Prubr_40160).
3) 2-C-Methyl-D-erythritol 4-phosphate => 4-(Cytidine 5'-diphospho)-2-C-methyl-D-erythritol. 2-C-Methyl-D-erythritol 4-phosphate + CTP <=> 4-(Cytidine 5'-diphospho)-2-C-methyl-D-erythritol + Diphosphate (R05633, EC 2.7.7.60). Catalysed by 2-C-methyl-D-erythritol 4-phosphate cytidylyltransferase: ispD (Prubr_30310).
4) 4-(Cytidine 5'-diphospho)-2-C-methyl-D-erythritol => 2-Phospho-4-(cytidine 5'-diphospho)-2-C-methyl-D-erythritol. 4-(Cytidine 5'-diphospho)-2-C-methyl-D-erythritol + ATP <=> 2-Phospho-4-(cytidine 5'-diphospho)-2-C-methyl-D-erythritol + ADP (R05634, EC 2.7.1.148). Catalysed by 4-diphosphocytidyl-2-C-methyl-D-erythritol kinase: ispE (Prubr_32970).
5) 2-Phospho-4-(cytidine 5'-diphospho)-2-C-methyl-D-erythritol => 2-C-Methyl-D-erythritol 2,4-cyclodiphosphate. 2-Phospho-4-(cytidine 5'-diphospho)-2-C-methyl-D-erythritol <=> 2-C-Methyl-D-erythritol 2,4-cyclodiphosphate + CMP (R05637, EC 4.6.1.12). Catalysed by 2-C-methyl-D-erythritol 2,4-cyclodiphosphate synthase: ispF (Prubr_30320).
6) 2-C-Methyl-D-erythritol 2,4-cyclodiphosphate => 1-Hydroxy-2-methyl-2-butenyl 4-diphosphate. 2-C-Methyl-D-erythritol 2,4-cyclodiphosphate + 2 Reduced ferredoxin <=> 1-Hydroxy-2-methyl-2-butenyl 4-diphosphate + H2O + 2 Oxidized ferredoxin (R08689, EC 1.17.7.1). Catalysed by (E)-4-hydroxy-3-methylbut-2-enyl-diphosphate synthase: ispG1 (Prubr_40180). Alternatively: 1-Hydroxy-2-methyl-2-butenyl 4-diphosphate + H2O + Oxidized flavodoxin <=> 2-C-Methyl-D-erythritol 2,4-cyclodiphosphate + Reduced flavodoxin (R10859, EC 1.17.7.3). Catalysed by (E)-4-hydroxy-3-methylbut-2-enyl-diphosphate synthase: ispG1.
7) 1-Hydroxy-2-methyl-2-butenyl 4-diphosphate => Isopentenyl diphosphate. 1-Hydroxy-2-methyl-2-butenyl 4-diphosphate + 2 Reduced ferredoxin + 2 H+ <=> Isopentenyl diphosphate + 2 Oxidized ferredoxin + H2O (R05884, EC 1.17.7.4). Catalysed by 4-hydroxy-3-methylbut-2-en-1-yl diphosphate reductase: Prubr_34430.
8) Isopentenyl diphosphate <=> Dimethylallyl diphosphate (R01123, EC 5.3.3.2). Catalysed by isopentenyl-diphosphate Delta-isomerase: Prubr_23100.

## C10-C20 isoprenoid biosynthesis, bacteria (module M00364, complete in this genome)
1) Dimethylallyl diphosphate + Isopentenyl diphosphate => Geranyl diphosphate. Dimethylallyl diphosphate + Isopentenyl diphosphate <=> Diphosphate + Geranyl diphosphate (R01658, EC 2.5.1.1). Catalysed by geranylgeranyl diphosphate synthase, type I: Prubr_04230, Prubr_04240, Prubr_07440, Prubr_23080, Prubr_63950.
2) Geranyl diphosphate + Isopentenyl diphosphate => trans,trans-Farnesyl diphosphate. Geranyl diphosphate + Isopentenyl diphosphate <=> Diphosphate + trans,trans-Farnesyl diphosphate (R02003, EC 2.5.1.10). Catalysed by geranylgeranyl diphosphate synthase, type I: Prubr_04230, Prubr_04240, Prubr_07440, Prubr_23080, Prubr_63950.
3) trans,trans-Farnesyl diphosphate + Isopentenyl diphosphate => Geranylgeranyl diphosphate. trans,trans-Farnesyl diphosphate + Isopentenyl diphosphate <=> Diphosphate + Geranylgeranyl diphosphate (R02061, EC 2.5.1.29). Catalysed by geranylgeranyl diphosphate synthase, type I: Prubr_04230, Prubr_04240, Prubr_07440, Prubr_23080, Prubr_63950.

## Further reactions
* Acetyl-CoA <=> Acetoacetyl-CoA. 2 Acetyl-CoA <=> CoA + Acetoacetyl-CoA (R00238, EC 2.3.1.9). Catalysed by acetyl-CoA C-acetyltransferase: Prubr_14190, atoB (Prubr_23460), Prubr_38250, Prubr_52060, Prubr_74240.
* trans-Anhydromevalonate 5-phosphate => Isopentenyl phosphate. trans-Anhydromevalonate 5-phosphate <=> Isopentenyl phosphate + CO2 (R12895, EC 4.1.1.126). Catalysed by flavin prenyltransferase: ubiX (Prubr_22430).
* Geranyl diphosphate + Isopentenyl diphosphate => 2-cis,6-trans-Farnesyl diphosphate. Geranyl diphosphate + Isopentenyl diphosphate <=> 2-cis,6-trans-Farnesyl diphosphate + Diphosphate (R08528, EC 2.5.1.68). Catalysed by short-chain Z-isoprenyl diphosphate synthase: uppS_1 (Prubr_00720), uppS_2 (Prubr_34260), Prubr_44890.
* 2-cis,6-trans-Farnesyl diphosphate => trans,polycis-Polyprenyl diphosphate. 2-cis,6-trans-Farnesyl diphosphate + n Isopentenyl diphosphate <=> n Diphosphate + trans,polycis-Polyprenyl diphosphate (R09731, EC 2.5.1.88). Catalysed by trans,polycis-polyprenyl diphosphate synthase: uppS1 (Prubr_07990).
* 1-Hydroxy-2-methyl-2-butenyl 4-diphosphate => Dimethylallyl diphosphate. Dimethylallyl diphosphate + 2 Oxidized ferredoxin + H2O <=> 1-Hydroxy-2-methyl-2-butenyl 4-diphosphate + 2 Reduced ferredoxin + 2 H+ (R08210, EC 1.17.7.4). Catalysed by 4-hydroxy-3-methylbut-2-en-1-yl diphosphate reductase: Prubr_34430.

## Modules complete in this genome
* C10-C20 isoprenoid biosynthesis, bacteria (M00364)
* C10-C20 isoprenoid biosynthesis, archaea (M00365)
* C5 isoprenoid biosynthesis, non-mevalonate pathway (M00096)
